Pathway: Biosynthesis of various siderophores - Streptomyces bathyalis
KEGG pathway sbat00975
Organism: Streptomyces bathyalis (Prokaryotes > Bacteria > Actinomycetota > Streptomyces)
Genes are placed on KEGG's reference pathway by orthology. The organism may not use every step.
Class: Metabolism > Biosynthesis of other secondary metabolites

Deferoxamine biosynthesis, lysine => deferoxamine E/B (module M01053, complete in this genome):
1. L-Lysine => Cadaverine. L-Lysine <=> Cadaverine + CO2 (R00462, EC 4.1.1.18). Catalysed by lysine decarboxylase: G4Z16_27590.
2. Cadaverine => N-Hydroxycadaverine. Cadaverine + FADH2 + Oxygen <=> N-Hydroxycadaverine + FAD + H2O (R13598, EC 1.14.13.-). Catalysed by putrescine/cadaverine/1,3-diaminopropane N-hydroxylase: G4Z16_26680, G4Z16_27585.
3. N-Hydroxycadaverine => N1-Hydroxy-N1-succinylcadaverine. N-Hydroxycadaverine + Succinyl-CoA <=> N1-Hydroxy-N1-succinylcadaverine + CoA (R13599, EC 2.3.1.-). Catalysed by hydroxycadaverine acyltransferase: G4Z16_27580.
4. N1-Hydroxy-N1-succinylcadaverine => Desferrioxamine G1. 3 N1-Hydroxy-N1-succinylcadaverine + ATP <=> Desferrioxamine G1 + Diphosphate + AMP + H2O (R13601, EC 6.3.2.-). Catalysed by desferrioxamine E synthetase: G4Z16_27575.
5. Desferrioxamine G1 => Desferrioxamine E. Desferrioxamine G1 + ATP <=> Desferrioxamine E + Diphosphate + AMP (R13602, EC 2.3.1.-). Catalysed by desferrioxamine E synthetase: G4Z16_27575.
6. From the product of step 2: N-Hydroxycadaverine => N-Hydroxy-N-acetylcadaverine. N-Hydroxycadaverine + Acetyl-CoA <=> N-Hydroxy-N-acetylcadaverine + CoA (R13600). Catalysed by hydroxycadaverine acyltransferase: G4Z16_27580.
7. N-Hydroxy-N-acetylcadaverine + N1-Hydroxy-N1-succinylcadaverine => Deferoxamine. Reaction R13603. No gene is listed for this step.

Further reactions:
- Links L-Aspartate 4-semialdehyde and L-2,4-Diaminobutanoate. L-Glutamate + L-Aspartate 4-semialdehyde <=> 2-Oxoglutarate + L-2,4-Diaminobutanoate (R06977, EC 2.6.1.76). Catalysed by diaminobutyrate-2-oxoglutarate transaminase: ectB (G4Z16_27220).
- Links L-2,4-Diaminobutanoate and 1,3-Diaminopropane. L-2,4-Diaminobutanoate <=> 1,3-Diaminopropane + CO2 (R07650, EC 4.1.1.86). Catalysed by L-2,4-diaminobutyrate decarboxylase: G4Z16_26685.

Modules complete in this genome:
- Deferoxamine biosynthesis, lysine => deferoxamine E/B (M01053)
